# Linoleic acid metabolism - Muntiacus reevesi (Reeves' muntjac)
KEGG pathway mree00591
Organism: Muntiacus reevesi (Reeves' muntjac) (Eukaryotes > Animals > Mammals > Artiodactyla)
The steps and any description are KEGG's general ones. This genome's genes are matched to them by orthology.
Class: Metabolism > Lipid metabolism

## Reactions
- Phosphatidylcholine => Linoleate. Phosphatidylcholine + H2O <=> 1-Acyl-sn-glycero-3-phosphocholine + Linoleate (R07064, EC 3.1.1.4). Catalysed by secretory phospholipase A2: PLA2G1B (136145436), PLA2G3 (136146053), PLA2G12A (136148022), 136157368, PLA2G12B (136159852), PLA2G2E (136163063), 136163064, 136163065, 136163066, PLA2G5 (136163067), PLA2G2F (136163068), 136164074, 136164075, PLA2G2C (136164667); phospholipase B1, membrane-associated: PLB1 (136163961); cytosolic phospholipase A2: PLA2G4A (136169449), PLA2G4F (136171591), PLA2G4B (136171701), PLA2G4D (136172223), PLA2G4E (136172613); calcium-independent phospholipase A2: PLA2G6 (136173924); HRAS-like suppressor 3: 136169667.
- Linoleate => (9Z,11E)-(13S)-13-Hydroperoxyoctadeca-9,11-dienoic acid. Linoleate + Oxygen <=> (9Z,11E)-(13S)-13-Hydroperoxyoctadeca-9,11-dienoic acid (R03626, EC 1.13.11.33). Catalysed by arachidonate 15-lipoxygenase: ALOX15 (136148954).
- Linoleate => 9(10)-EpOME. Linoleate + Oxygen + NADPH + H+ <=> 9(10)-EpOME + NADP+ + H2O (R07055, EC 1.14.14.1, 1.14.14.-). Catalysed by cytochrome P450 family 1 subfamily A2: CYP1A2 (136147208); cytochrome P450 family 2 subfamily E1: CYP2E1 (136158385); cytochrome P450 family 2 subfamily J: 136163975, 136164024.
- Linoleate => 12(13)-EpOME. Linoleate + Oxygen + NADPH + H+ <=> 12(13)-EpOME + NADP+ + H2O (R07056, EC 1.14.14.1, 1.14.14.-). Catalysed by cytochrome P450 family 1 subfamily A2: CYP1A2; cytochrome P450 family 2 subfamily E1: CYP2E1; cytochrome P450 family 2 subfamily J: 136163975, 136164024.
